A KEGG organism pathway
Organism: Stutzerimonas kunmingensis (Prokaryotes > Bacteria > other Gammaproteobacteria > Stutzerimonas)
Projected from a reference pathway through KEGG orthologs, so not all of it need apply to this organism.

[Reaction sequence 1 (genes listed for only part of it)]
Step 1: Acetyl-CoA <=> Acetoacetyl-CoA. 2 Acetyl-CoA <=> CoA + Acetoacetyl-CoA (R00238, EC 2.3.1.9). Catalysed by acetyl-CoA C-acetyltransferase: LW136_05175, LW136_10765.
Step 2: Acetoacetyl-CoA + Acetyl-CoA => (S)-3-Hydroxy-3-methylglutaryl-CoA. Reaction R01978. No gene is listed for this step.
Step 3: (S)-3-Hydroxy-3-methylglutaryl-CoA => Acetoacetate + Acetyl-CoA. (S)-3-Hydroxy-3-methylglutaryl-CoA <=> Acetyl-CoA + Acetoacetate (R01360, EC 4.1.3.4). Catalysed by hydroxymethylglutaryl-CoA lyase: LW136_05190, LW136_09810.
Step 4: Acetoacetate <=> (R)-3-Hydroxybutanoate. (R)-3-Hydroxybutanoate + NAD+ <=> Acetoacetate + NADH + H+ (R01361, EC 1.1.1.30). Catalysed by 3-hydroxybutyrate dehydrogenase: LW136_11220, LW136_18375.
Step 5: From the product of step 3: Acetoacetate => Acetone. Reaction R01366. No gene is listed for this step.

[Further reactions]
4-Aminobutanoate <=> Succinate semialdehyde. 4-Aminobutanoate + 2-Oxoglutarate <=> Succinate semialdehyde + L-Glutamate (R01648, EC 2.6.1.19). Catalysed by 5-aminovalerate/4-aminobutyrate aminotransferase: gabT (LW136_19015).
Succinate semialdehyde => Succinate. Succinate semialdehyde + NAD+ + H2O <=> Succinate + NADH + H+ (R00713, EC 1.2.1.16). Catalysed by succinate-semialdehyde dehydrogenase / glutarate-semialdehyde dehydrogenase: gabD (LW136_19020), gabD (LW136_21875).
Succinate semialdehyde => Succinate. Succinate semialdehyde + NADP+ + H2O <=> Succinate + NADPH + H+ (R00714, EC 1.2.1.16, 1.2.1.79). Catalysed by succinate-semialdehyde dehydrogenase / glutarate-semialdehyde dehydrogenase: gabD.
Succinate <=> Fumarate. Quinone + Succinate <=> Hydroquinone + Fumarate (R02164, EC 1.3.5.1). Catalysed by succinate dehydrogenase flavoprotein subunit: sdhA (LW136_10545); succinate dehydrogenase iron-sulfur subunit: LW136_10550; succinate dehydrogenase cytochrome b subunit: sdhC (LW136_10535); succinate dehydrogenase membrane anchor subunit: sdhD (LW136_10540).
Pyruvate => (S)-2-Acetolactate. (S)-2-Acetolactate + CO2 <=> 2 Pyruvate (R00226, EC 2.2.1.6). Catalysed by acetolactate synthase I/II/III large subunit: LW136_04955; acetolactate synthase I/III small subunit: ilvN (LW136_04960).
(R)-Acetoin <=> (R,R)-Butane-2,3-diol. (R,R)-Butane-2,3-diol + NAD+ <=> (R)-Acetoin + NADH + H+ (R02946, EC 1.1.1.4). Catalysed by (R,R)-butanediol dehydrogenase / meso-butanediol dehydrogenase / diacetyl reductase: LW136_16075; alcohol / (R,R)-butanediol / aldehyde dehydrogenase: LW136_02365.
Diacetyl => (R)-Acetoin. (R)-Acetoin + NAD+ <=> Diacetyl + NADH + H+ (R02855, EC 1.1.1.303). Catalysed by (R,R)-butanediol dehydrogenase / meso-butanediol dehydrogenase / diacetyl reductase: LW136_16075.
Butanoyl-CoA => Crotonoyl-CoA. Butanoyl-CoA + FAD <=> FADH2 + Crotonoyl-CoA (R01175, EC 1.3.8.1). Catalysed by butyryl-CoA dehydrogenase: LW136_10770.
Crotonoyl-CoA <=> (S)-3-Hydroxybutanoyl-CoA. (S)-3-Hydroxybutanoyl-CoA <=> Crotonoyl-CoA + H2O (R03026, EC 4.2.1.17). Catalysed by enoyl-CoA hydratase: LW136_10805; 3-hydroxyacyl-CoA dehydrogenase / enoyl-CoA hydratase / 3-hydroxybutyryl-CoA epimerase / enoyl-CoA isomerase: fadB (LW136_09845).
(S)-3-Hydroxybutanoyl-CoA <=> Acetoacetyl-CoA. (S)-3-Hydroxybutanoyl-CoA + NAD+ <=> Acetoacetyl-CoA + NADH + H+ (R01975, EC 1.1.1.35). Catalysed by 3-hydroxyacyl-CoA dehydrogenase / enoyl-CoA hydratase / 3-hydroxybutyryl-CoA epimerase / enoyl-CoA isomerase: fadB; 3-hydroxyacyl-CoA dehydrogenase: LW136_21865.
(S)-3-Hydroxybutanoyl-CoA <=> Acetoacetyl-CoA. (S)-3-Hydroxybutanoyl-CoA + NADP+ <=> Acetoacetyl-CoA + NADPH + H+ (R01976, EC 1.1.1.157). Catalysed by 3-hydroxybutyryl-CoA dehydrogenase: LW136_19870.
(S)-3-Hydroxybutanoyl-CoA <=> (R)-3-Hydroxybutanoyl-CoA (R03276, EC 5.1.2.3). Catalysed by 3-hydroxyacyl-CoA dehydrogenase / enoyl-CoA hydratase / 3-hydroxybutyryl-CoA epimerase / enoyl-CoA isomerase: fadB.
(R)-3-Hydroxybutanoyl-CoA <=> Crotonoyl-CoA. (R)-3-Hydroxybutanoyl-CoA <=> Crotonoyl-CoA + H2O (R03027, EC 4.2.1.55). Catalysed by 3-hydroxybutyryl-CoA dehydratase: LW136_06450.
2-Hydroxyglutarate <=> 2-Hydroxyglutaryl-CoA. Acetyl-CoA + 2-Hydroxyglutarate <=> Acetate + 2-Hydroxyglutaryl-CoA (R04000, EC 2.8.3.12). Catalysed by glutaconate CoA-transferase, subunit B: LW136_07085.
Glutaconyl-1-CoA => Crotonoyl-CoA. Glutaconyl-1-CoA <=> Crotonoyl-CoA + CO2 (R03028, EC 1.3.8.6, 7.2.4.5). Catalysed by carboxybiotin decarboxylase: LW136_07835.
Succinyl-CoA <=> Succinate. Succinyl-CoA + Acetate <=> Acetyl-CoA + Succinate (R10343, EC 2.8.3.18). Catalysed by succinyl-CoA:acetate CoA-transferase: LW136_02625, LW136_15645.
meso-2,3-Butanediol <=> (S)-Acetoin. meso-2,3-Butanediol + NAD+ <=> (S)-Acetoin + NADH + H+ (R10504, EC 1.1.1.-). Catalysed by (R,R)-butanediol dehydrogenase / meso-butanediol dehydrogenase / diacetyl reductase: LW136_16075.

[Other genes on the map]
LW136_07080: CoA transferase subunit
LW136_05185: CoA transferase subunit
LW136_05180: CoA transferase subunit

Name of this pathway: Butanoate metabolism - Stutzerimonas kunmingensis
KEGG pathway pkg00650
Class: Metabolism > Carbohydrate metabolism
